One subsystem of EMBL GEMs Halomonas smyrnensis AAD6, a genome-scale metabolic model of Halomonas smyrnensis AAD6: 3 reactions and 1 gene.
The model file names no subsystems; reactions are grouped by the subsystem or pathway that their identifiers have in BiGG, VMH, KEGG or MetaCyc, so a group may be only a fragment of its pathway.

reaction | equation | compartment | EC | gene rule | PMID
Acetyl CoA C acyltransferase  decanoyl CoA | Acetyl-CoA + Decanoyl CoA <-> 3-Oxododecanoyl-CoA + Coenzyme A | cytosol | 2.3.1.16 | - | -
Acyl CoA dehydrogenase  2 methylbutnoyl CoA | O2 + 2 2-Methylbutanoyl-CoA -> 2 H2O + 2 Trans-2-Methylbut-2-enoyl-CoA | cytosol | 1.3.99.2 | WP_016856453.1 | -
Acyl CoA dehydrogenase  decanoyl CoA | Nicotinamide adenine dinucleotide + Decanoyl CoA <-> Trans-Dec-2-enoyl-CoA + H+ + Nicotinamide adenine dinucleotide - reduced | cytosol | 1.1.1, 1.3.99.3 | WP_016856453.1 | -

Subsystem: Lipids